Complex: Predicted complex C1QL1-C1QL4
Organism: Homo sapiens
Complex Portal accession: CPX-23367

Components:
C1QL1 (C1q-related factor, UniProt O75973)
C1QL4 (Complement C1q-like protein 4, UniProt Q86Z23)

hu.MAP: huMAP3_06868.1
Evidence: machine learning method evidence used in automatic assertion (ECO:0008004)